Organism: Colwellia psychrerythraea 34H. Proteins placed by automatic annotation (unreviewed entries).

Member: 3-hydroxyisobutyrate dehydrogenase (EC 1.1.1.31). Genes: mmsB (CPS_3424, Q47YM1)
  3-hydroxy-2-methylpropanoate + NAD(+) = 2-methyl-3-oxopropanoate + NADH + H(+) [RHEA:17681]

Pathway: L-valine degradation (amino-acid degradation) in Colwellia psychrerythraea 34H.
